Organism: Luteibacter pinisoli. Proteins placed by automatic annotation (unreviewed entries).

Sub-pathway: L-homoserine from L-aspartate
Step 2 of 3: aspartate-semialdehyde dehydrogenase (EC 1.2.1.11). Genes: asd (FIV34_07815, A0A4Y5Z3L6)
  L-aspartate 4-semialdehyde + phosphate + NADP(+) = 4-phospho-L-aspartate + NADPH + H(+) [RHEA:24284]
Step 3 of 3: homoserine dehydrogenase (EC 1.1.1.3). Genes: FIV34_19450 (A0A4Y5Z6U3), FIV34_16230 (A0A4Y5Z909)
  L-homoserine + NAD(+) = L-aspartate 4-semialdehyde + NADH + H(+) [RHEA:15757]
  L-homoserine + NADP(+) = L-aspartate 4-semialdehyde + NADPH + H(+) [RHEA:15761]

Sub-pathway: L-methionine from L-homocysteine (MetE route)
Step 1 of 1: 5-methyltetrahydropteroyltriglutamate--homocysteine S-methyltransferase (EC 2.1.1.14). Genes: metE (FIV34_03270, A0A4Y5YZ58)
  5-methyltetrahydropteroyltri-L-glutamate + L-homocysteine = tetrahydropteroyltri-L-glutamate + L-methionine [RHEA:21196]

Sub-pathway: L-methionine from L-homocysteine (MetH route)
Step 1 of 1: methionine synthase (EC 2.1.1.13). Genes: metH (FIV34_15015, A0A4Y5Z583)
  (6S)-5-methyl-5,6,7,8-tetrahydrofolate + L-homocysteine = (6S)-5,6,7,8-tetrahydrofolate + L-methionine [RHEA:11172]

Not placed at a step:
Other members. Genes: FIV34_16575 (A0A4Y5Z8K3)

Pathway: L-methionine biosynthesis via de novo pathway (amino-acid biosynthesis) in Luteibacter pinisoli.
